One subsystem of EMBL GEMs Xanthomonas maliensis M97, a genome-scale metabolic model of Xanthomonas maliensis M97: 5 reactions and 7 genes.
The model file names no subsystems; reactions are grouped by the subsystem or pathway that their identifiers have in BiGG, VMH, KEGG or MetaCyc, so a group may be only a fragment of its pathway.

1. Glutamine synthetase, EC 6.3.1.2
   ATP + L-Glutamate + Ammonium → ADP + L-Glutamine + H+ + Phosphate  (cytosol)
   Genes: WP_022973702.1 or WP_022974709.1

2. Glutaminase, EC 6.3.5.5
   L-Glutamine + H2O → L-Glutamate + Ammonium  (cytosol)
   Genes: WP_031339326.1

3. Glutamate Decarboxylase, EC 4.1.1.15
   L-Glutamate + H+ → 4-Aminobutanoate + CO2  (cytosol)
   Genes: WP_031339378.1

4. Glutamate dehydrogenase  NAD, EC 1.4.1.4
   L-Glutamate + H2O + Nicotinamide adenine dinucleotide → 2-Oxoglutarate + H+ + Nicotinamide adenine dinucleotide - reduced + Ammonium  (cytosol)
   Genes: WP_022974728.1

5. Glutamate synthase (NADPH), EC 1.4.1.13
   2-Oxoglutarate + L-Glutamine + H+ + Nicotinamide adenine dinucleotide phosphate - reduced → 2 L-Glutamate + Nicotinamide adenine dinucleotide phosphate  (cytosol)
   Genes: WP_022972293.1 and WP_022972294.1

Genes: WP_022973702.1, WP_022974709.1, WP_031339378.1, WP_022974728.1, WP_031339326.1, WP_022972293.1, WP_022972294.1

Subsystem: Glutamate metabolism